One subsystem of EMBL GEMs Leifsonia xyli 356 LXYL, a genome-scale metabolic model of Leifsonia xyli 356 LXYL: 13 reactions and 15 genes.
The model file names no subsystems; reactions are grouped by the subsystem or pathway that their identifiers have in BiGG, VMH, KEGG or MetaCyc, so a group may be only a fragment of its pathway.

reaction | equation | compartment | EC | gene rule | PMID
Oxoglutarate dehydrogenase (dihydrolipoamide S-succinyltransferase) | CoA + S Succinyldihydrolipoamide -> Succinyl-CoA + Dihydrolipoamide | cytosol | 2.3.1.61 | WP_048678549.1 | -
Succinyl-CoA synthetase (ADP-forming) | ATP + CoA + Succinate <-> ADP + Phosphate + Succinyl-CoA | cytosol | 6.2.1.5 | WP_048679679.1 and WP_048680084.1 | -
Fumarate reductase | 2-Demethylmenaquinol 8 + Fumarate -> 2-Demethylmenaquinone 8 + Succinate | cytosol | 1.3.99.1 | WP_048679620.1 and WP_048679623.1 and WP_048679625.1 and WP_082156683.1 | -
Fumarase | Fumarate + H2O <-> L-Malate | cytosol | 4.2.1.2 | WP_048679561.1 | -
Malate dehydrogenase | L-Malate + NAD+ <-> H+ + NADH + Oxaloacetate | cytosol | 1.1.1.37 | WP_048678291.1 | -
Citrate synthase | Acetyl-CoA + H2O + Oxaloacetate -> Citrate + CoA + H+ | cytosol | 2.3.3.3 | WP_048678956.1 or WP_048680454.1 | -
Aconitase | Citrate <-> Isocitrate | cytosol | 4.2.1.3 | WP_048678517.1 | -
Isocitrate dehydrogenase (NADP) | Isocitrate + NADP+ <-> 2-Oxoglutarate + CO2 + NADPH | cytosol | 1.1.1.42 | WP_048682825.1 | -
2 oxoglutarate decarboxylase | 2-Oxoglutarate + H+ -> CO2 + Succinic semialdehyde | cytosol | 4.1.1.71 | WP_048680597.1 | -
Malate dehydrogenase (ubiquinone 8 as acceptor) | L-Malate + Ubiquinone-8 -> Oxaloacetate + Ubiquinol-8 | cytosol | - | WP_082156731.1 | -
Malate dehydrogenase (menaquinone 8 as acceptor) | L-Malate + Menaquinone 8 -> Menaquinol 8 + Oxaloacetate | cytosol | - | WP_082156731.1 | -
Fumarate reductase | Fumarate + Menaquinol 8 -> Menaquinone 8 + Succinate | cytosol | - | WP_048679620.1 and WP_048679623.1 and WP_048679625.1 and WP_082156683.1 | -
Succinate dehydrogenase | FADH2 + Fumarate -> FAD + Succinate | cytosol | 1.3.5.1 | WP_048679620.1 and WP_048679623.1 and WP_048679625.1 and WP_082156683.1 | -

Subsystem: Citric Acid Cycle